L-leucine biosynthesis in Orbilia oligospora ATCC 24927

Class: Amino-acid biosynthesis. Proteins placed by automatic annotation (unreviewed entries).

Sub-pathway: L-leucine from 3-methyl-2-oxobutanoate
Step 2 of 4: 3-isopropylmalate dehydratase (EC 4.2.1.33). Genes: AOL_s00054g60 (G1X5B6)
  (2R,3S)-3-isopropylmalate = (2S)-2-isopropylmalate [RHEA:32287]
Step 3 of 4: 3-isopropylmalate dehydrogenase (EC 1.1.1.85). Genes: AOL_s00097g505 (G1XJH8)
  (2R,3S)-3-isopropylmalate + NAD(+) = 4-methyl-2-oxopentanoate + CO2 + NADH [RHEA:32271]
